Organism: Erysipelothrix inopinata. Proteins placed by automatic annotation (unreviewed entries).

Member: beta-ketoacyl-[acyl-carrier-protein] synthase III (EC 2.3.1.180). Genes: fabH (H9L01_03720, A0A7G9S0V5)
  malonyl-[ACP] + acetyl-CoA + H(+) = 3-oxobutanoyl-[ACP] + CO2 + CoA [RHEA:12080]
Member: 3-oxoacyl-[acyl-carrier-protein] reductase (EC 1.1.1.100). Genes: fabG (H9L01_03735, A0A7G9S0V7)
  a (3R)-hydroxyacyl-[ACP] + NADP(+) = a 3-oxoacyl-[ACP] + NADPH + H(+) [RHEA:17397]
Member: beta-ketoacyl-[acyl-carrier-protein] synthase I (EC 2.3.1.41); beta-ketoacyl-[acyl-carrier-protein] synthase II (EC 2.3.1.179). Genes: fabF (H9L01_03740, A0A7G9S0V8)
  a fatty acyl-[ACP] + malonyl-[ACP] + H(+) = a 3-oxoacyl-[ACP] + holo-[ACP] + CO2 [RHEA:22836]
  (9Z)-hexadecenoyl-[ACP] + malonyl-[ACP] + H(+) = 3-oxo-(11Z)-octadecenoyl-[ACP] + holo-[ACP] + CO2 [RHEA:55040]
Other members. Genes: H9L01_03700 (A0A7G9S0V1), acpP (H9L01_03725, A0A7G9S1T4)

Pathway: fatty acid biosynthesis (lipid metabolism) in Erysipelothrix inopinata.
